Pathway: Mucin type O-glycan biosynthesis - Amphiprion ocellaris (clown anemonefish)
KEGG pathway aoce00512
Organism: Amphiprion ocellaris (clown anemonefish) (Eukaryotes > Animals > Fishes > other Teleostei)
Genes are placed on KEGG's reference pathway by orthology. The organism may not use every step.
Class: Metabolism > Glycan biosynthesis and metabolism

O-glycans are a class of glycans that modify serine or threonine residues of proteins. Biosynthesis of O-glycans starts from the transfer of N-acetylgalactosamine (GalNAc) to serine or threonine. The first GalNAc may be extended with sugars including galactose, N-acetylglucosamine, fucose, or sialic acid, but not mannose, glucose, or xylose. Depending on the sugars added, there are four common O-glycan core structures, cores 1 through 4, and an additional four, cores 5 though 8. Mucins are highly O-glycosylated glycoproteins ubiquitous in mucous secretions on cell surfaces and in body fluids. Mucin O-glycans can be branched, and many sugars or groups of sugars are antigenic. Important modifications of mucin O-glycans include O-acetylation of sialic acid and O-sulfation of galactose and N-acetylglucosamine.

O-glycan biosynthesis, mucin type core (module M00056, partly present):
1) [Protein]-L-serine + UDP-N-acetyl-D-galactosamine => Tn antigen. UDP-N-acetyl-D-galactosamine + [Protein]-L-serine <=> UDP + Tn antigen (R05907, EC 2.4.1.41). Catalysed by polypeptide N-acetylgalactosaminyltransferase: galnt7 (111563848), 111564148, 111564149, 111568446, galnt9 (111569432), galnt2 (111570298), galnt11 (111570977), galnt1 (111571554), galnt13 (111573305), 111573307, galnt16 (111573536), galnt12 (111576340), galnt4 (111576345), galnt6 (111576525), galnt18b (111576887), galnt3 (111578252), 111579724, galnt14 (111583462), 111583864, 111584034, 111584904, galnt17 (111587806).
2) Tn antigen => Thomsen-Friedenreich antigen. UDP-D-galactose + Tn antigen <=> UDP + Thomsen-Friedenreich antigen (R05908, EC 2.4.1.122). Catalysed by glycoprotein-N-acetylgalactosamine 3-beta-galactosyltransferase: c1galt1lb (111566642), c1galt1a (111575167), c1galt1la (111587244); C1GALT1-specific chaperone 1: c1galt1c1 (111570112).
3) Thomsen-Friedenreich antigen => (Gal)1 (GalNAc)1 (GlcNAc)1 (Ser/Thr)1. UDP-N-acetyl-D-glucosamine + Thomsen-Friedenreich antigen <=> UDP + G00025 (R05912, EC 2.4.1.102). Catalysed by beta-1,3-galactosyl-O-glycosyl-glycoprotein beta-1,6-N-acetylglucosaminyltransferase: 111575565, 111576639; N-acetylglucosaminyltransferase 3, mucin type: gcnt3 (111575446); beta-1,6-N-acetylglucosaminyltransferase 4: 111575361, gcnt4a (111579321).
4) From the product of step 1: Tn antigen => (GalNAc)1 (GlcNAc)1 (Ser/Thr)1. Reaction R05909. No gene is listed for this step.
5) (GalNAc)1 (GlcNAc)1 (Ser/Thr)1 => (GalNAc)1 (GlcNAc)2 (Ser/Thr)1. UDP-N-acetyl-D-glucosamine + G00028 <=> UDP + G00029 (R05915, EC 2.4.1.148). Catalysed by N-acetylglucosaminyltransferase 3, mucin type: gcnt3.
6) From the product of step 1: Tn antigen => (GalNAc)1 (GlcNAc)1 (Ser/Thr)1. UDP-N-acetyl-D-glucosamine + Tn antigen <=> UDP + G00031 (R05910, EC 2.4.1.102). Catalysed by beta-1,3-galactosyl-O-glycosyl-glycoprotein beta-1,6-N-acetylglucosaminyltransferase: 111575565, 111576639.

Further reactions:
* Tn antigen => Sialyl-Tn antigen. CMP-N-acetylneuraminate + Tn antigen <=> CMP + Sialyl-Tn antigen (R05911, EC 2.4.3.3). Catalysed by alpha-N-acetylgalactosaminide alpha-2,6-sialyltransferase (sialyltransferase 7A): st6galnac1.1 (111583259).
* Thomsen-Friedenreich antigen => Sialyl T antigen. CMP-N-acetylneuraminate + Thomsen-Friedenreich antigen <=> CMP + Sialyl T antigen (R05913, EC 2.4.3.4). Catalysed by beta-galactoside alpha-2,3-sialyltransferase (sialyltransferase 4A): 111564276; beta-galactoside alpha-2,3-sialyltransferase (sialyltransferase 4B): st3gal2 (111576590).
* Sialyl T antigen => (Gal)1 (GalNAc)1 (Neu5Ac)2 (Ser/Thr)1. CMP-N-acetylneuraminate + Sialyl T antigen <=> CMP + G00027 (R05914, EC 2.4.3.3, 2.4.3.7). Catalysed by N-acetylgalactosaminide alpha-2,6-sialyltransferase (sialyltransferase 7C): st6galnac3 (111586859); N-acetylgalactosaminide alpha-2,6-sialyltransferase (sialyltransferase 7D): st6galnac4 (111564085); alpha-N-acetylgalactosaminide alpha-2,6-sialyltransferase (sialyltransferase 7A): st6galnac1.1; alpha-N-acetylgalactosaminide alpha-2,6-sialyltransferase (sialyltransferase 7B): st6galnac (111578131).
* Thomsen-Friedenreich antigen => (Gal)1 (GalNAc)1 (Neu5Ac)1 (Ser/Thr)1. CMP-N-acetylneuraminate + Thomsen-Friedenreich antigen <=> CMP + G10794 (R12704, EC 2.4.3.3). Catalysed by alpha-N-acetylgalactosaminide alpha-2,6-sialyltransferase (sialyltransferase 7A): st6galnac1.1; alpha-N-acetylgalactosaminide alpha-2,6-sialyltransferase (sialyltransferase 7B): st6galnac.
* Thomsen-Friedenreich antigen => (Gal)1 (GalNAc)1 (GlcNAc)1 (Ser/Thr)1. UDP-N-acetyl-D-glucosamine + Thomsen-Friedenreich antigen <=> UDP + G13153 (R12705). Catalysed by beta-1,3-N-acetylglucosaminyltransferase 3: b3gnt3 (111576549), 111584703, 111584710, 111584717, 111584724, 111584732.
* (GalNAc)1 (GlcNAc)1 (Ser/Thr)1 => (Gal)1 (GalNAc)1 (GlcNAc)1 (Ser/Thr)1. UDP-D-galactose + G00031 <=> UDP + G00032 (R07628, EC 2.4.1.-). Catalysed by beta-1,4-galactosyltransferase 5: b4galt5 (111574206).
